One subsystem of EMBL GEMs Sphingopyxis witflariensis DSM 14551, a genome-scale metabolic model of Sphingopyxis witflariensis DSM 14551: 58 reactions and 49 genes.
The model file names no subsystems; reactions are grouped by the subsystem or pathway that their identifiers have in BiGG, VMH, KEGG or MetaCyc, so a group may be only a fragment of its pathway.

1. 2hh24dd hydratase
   H2O + 2-Hydroxyhepta-2-4-dienedioate => 2,4-Dihydroxyhept-2-enedioate  (cytosol)

2. 2,4-dihydroxyhept-2-ene-1,7-dioic acid aldolase, EC 4.1.2.52
   2,4-Dihydroxyhept-2-enedioate => Pyruvate + Succinic semialdehyde  (cytosol)

3. Methylisocitrate lyase, EC 4.1.3.30
   Methylisocitrate <=> Pyruvate + Succinate  (cytosol)
   Genes: WP_088474015.1

4. Propanoyl-CoA: succinate CoA-transferase, EC 2.8.3.1
   Propanoyl-CoA + Succinate => Propionate (n-C3:0) + Succinyl-CoA  (cytosol)
   Genes: WP_088473122.1

5. Acetate-CoA ligase (ADP-forming), EC 6.2.1.13
   ATP + Coenzyme A + Propionate (n-C3:0) => ADP + Phosphate + Propanoyl-CoA  (cytosol)
   Genes: WP_088473553.1

6. 2-methylcitrate synthase, EC 2.3.3.5
   H2O + Oxaloacetate + Propanoyl-CoA => 2-Methylcitrate + Coenzyme A + H+  (cytosol)

7. 2-methylcitrate dehydratase, EC 4.2.1.79
   2-Methylcitrate => Cis-2-Methylaconitate + H2O  (cytosol)

8. 2-methylisocitrate dehydratase, EC 4.2.1.99
   Cis-2-Methylaconitate + H2O <=> Methylisocitrate  (cytosol)
   Genes: WP_088472584.1

9. Methylmalonyl-CoA mutase
   Succinyl-CoA => (S)-Methylmalonyl-CoA  (cytosol)
   Genes: WP_088471228.1

10. Methylmalonyl-CoA decarboxylase, EC 4.1.1.9
   H+ + (S)-Methylmalonyl-CoA => CO2 + Propanoyl-CoA  (cytosol)

11. Methylmalonyl-CoA epimerase, EC 5.1.99.1
   (R)-Methylmalonyl-CoA <=> (S)-Methylmalonyl-CoA  (cytosol)
   Genes: WP_088471199.1 or WP_088471229.1

12. Methylmalonyl-CoA mutase, EC 5.4.99.2
   Succinyl-CoA => (R)-Methylmalonyl-CoA  (cytosol)
   Genes: WP_088471228.1 or (WP_088471863.1 and WP_088471864.1)

13. 5-dehydro-D-gluconate reductase, EC 1.1.1.69
   5-Dehydro-D-gluconate + H+ + Nicotinamide adenine dinucleotide phosphate - reduced <=> D-Gluconate + Nicotinamide adenine dinucleotide phosphate  (cytosol)
   Genes: WP_088471866.1

14. N-acetylmuramate 6-phosphate hydrolase, EC 4.2.1.126
   N-acetylmuramate 6-phosphate + H2O => N-Acetyl-D-glucosamine 6-phosphate + D-Lactate  (cytosol)

15. N-acetylglucosamine-6-phosphate deacetylase, EC 3.5.1.25
   N-Acetyl-D-glucosamine 6-phosphate + H2O => Acetate + D-Glucosamine 6-phosphate  (cytosol)
   Genes: WP_088471834.1

16. Alcohol dehydrogenase (methanol), EC 1.1.1.244
   Methanol + Nicotinamide adenine dinucleotide <=> Formaldehyde + H+ + Nicotinamide adenine dinucleotide - reduced  (cytosol)
   Genes: WP_088473114.1

17. Alcohol dehydrogenase (glycerol), EC 1.1.1.72
   D-Glyceraldehyde + H+ + Nicotinamide adenine dinucleotide - reduced <=> Glycerol + Nicotinamide adenine dinucleotide  (cytosol)
   Genes: WP_088473492.1

18. Glycerol kinase, EC 2.7.1.30
   ATP + Glycerol => ADP + Glycerol 3-phosphate + H+  (cytosol)
   Genes: WP_088473251.1

19. Glycerol-3-phosphate dehydrogenase (NADP), EC 1.1.1.94
   Glycerol 3-phosphate + Nicotinamide adenine dinucleotide phosphate <=> Dihydroxyacetone phosphate + H+ + Nicotinamide adenine dinucleotide phosphate - reduced  (cytosol)
   Genes: WP_088473596.1

20. Aldehyde dehydrogenase (phenylacetaldehyde, NAD), EC 1.2.1.5
   H2O + Nicotinamide adenine dinucleotide + Phenylacetaldehyde <=> 2 H+ + Nicotinamide adenine dinucleotide - reduced + Phenylacetic acid  (cytosol)
   Genes: WP_088473336.1

21. Phenylacetate-CoA ligase, EC 6.2.1.30
   ATP + Coenzyme A + Phenylacetic acid => AMP + Phenylacetyl-CoA + Diphosphate  (cytosol)
   Genes: WP_088473346.1

22. Aldehyde dehydrogenase (butanal, NAD)
   Butanal + H2O + Nicotinamide adenine dinucleotide => Butyrate (n-C4:0) + 2 H+ + Nicotinamide adenine dinucleotide - reduced  (cytosol)
   Genes: WP_088473837.1

23. Butyraldehyde:ferredoxin oxidoreductase
   Butanal + H2O + Ferredoxin (oxidized form 4:2) <=> Butyrate (n-C4:0) + 3 H+ + Ferredoxin (reduced form 4:2)  (cytosol)

24. 4-methyl-2-oxopentaoate dehydrogenase (ferredoxin)
   4-Methyl-2-oxopentanoate + Coenzyme A + Ferredoxin (oxidized form 4:2) <=> CO2 + H+ + Isovaleryl-CoA + Ferredoxin (reduced form 4:2)  (cytosol)

25. Allantoate amidohydrolase, EC 3.5.3.9
   Allantoate + 2 H+ + 2 H2O => CO2 + 2 Ammonium + (-)-Ureidoglycolate  (cytosol)

26. L-fucose isomerase, EC 5.3.1.3
   D Arabinose <=> D-Ribulose  (cytosol)
   Genes: WP_088473728.1

27. 3,5-cyclic-nucleotide phosphodiesterase
   H2O + Cyclic diguanosine monophosphate => H+ + 5-Phosphoguanylyl(3->5)guanosine  (cytosol)
   Genes: WP_088471966.1 or WP_088472188.1 or WP_088473976.1 or WP_088474000.1 or WP_088474032.1 or WP_088474589.1

28. Cytidine hydrolase, EC 3.2.2.8
   Cytidine + H2O => Cytosine + D-Ribose  (cytosol)

29. Ribokinase, EC 2.7.1.15
   ATP + D-Ribose => ADP + H+ + Alpha-D-Ribose 5-phosphate  (cytosol)
   Genes: WP_088473597.1

30. 2-dehydro-3-deoxygluconokinase, EC 2.7.1.45
   2-Dehydro-3-deoxy-D-gluconate + ATP => 2-Dehydro-3-deoxy-D-gluconate 6-phosphate + ADP + H+  (cytosol)
   Genes: WP_088471507.1

31. Formyl-CoA Transferase, EC 2.8.3.16
   Formyl-CoA + Oxalate <=> Formate + Oxalyl-CoA  (cytosol)
   Genes: WP_054590046.1 or WP_088473273.1

32. Galactokinase, EC 2.7.1.6
   ATP + D-Galactose <=> ADP + Alpha-D-Galactose 1-phosphate + H+  (cytosol)

33. UDPglucose--hexose-1-phosphate uridylyltransferase, EC 2.7.7.12
   Alpha-D-Galactose 1-phosphate + UDPglucose <=> D-Glucose 1-phosphate + UDPgalactose  (cytosol)

34. Phosphoglucomutase, EC 5.4.2.5
   D-Glucose 1-phosphate <=> D-Glucose 6-phosphate  (cytosol)
   Genes: WP_088470794.1

35. UDPglucose 4-epimerase, EC 5.1.3.2
   UDPglucose <=> UDPgalactose  (cytosol)
   Genes: WP_088471001.1 or WP_088471018.1 or WP_088472499.1

36. Hydroxypyruvate isomerase, EC 5.3.1.22
   Hydroxypyruvate <=> 2-Hydroxy-3-oxopropanoate  (cytosol)

37. Tartronate semialdehyde reductase, EC 1.1.1.60
   2-Hydroxy-3-oxopropanoate + H+ + Nicotinamide adenine dinucleotide - reduced <=> (R)-Glycerate + Nicotinamide adenine dinucleotide  (cytosol)

38. Hydroxypyruvate reductase (NADH), EC 1.1.1.81
   H+ + Hydroxypyruvate + Nicotinamide adenine dinucleotide - reduced => (R)-Glycerate + Nicotinamide adenine dinucleotide  (cytosol)
   Genes: WP_088473972.1 or WP_088474425.1

39. Ketoinositol reductase
   Myo-Inositol + Nicotinamide adenine dinucleotide phosphate <=> H+ + Nicotinamide adenine dinucleotide phosphate - reduced + 2-Inosose  (cytosol)
   Genes: WP_088471011.1

40. Lactaldehyde dehydrogenase, EC 1.2.1.22
   H2O + L-Lactaldehyde + Nicotinamide adenine dinucleotide => 2 H+ + L-Lactate + Nicotinamide adenine dinucleotide - reduced  (cytosol)
   Genes: WP_088473492.1 or WP_088473837.1

41. Maltodextrin glucosidase (maltoheptaose), EC 3.2.1.20
   H2O + Maltoheptaose => D-Glucose + Maltohexaose  (cytosol)
   Genes: WP_088474509.1

42. Maltodextrin glucosidase (maltohexaose), EC 3.2.1.20
   H2O + Maltohexaose => D-Glucose + Maltopentaose  (cytosol)
   Genes: WP_088474509.1

43. Maltodextrin glucosidase (maltopentaose), EC 3.2.1.74
   H2O + Maltopentaose => D-Glucose + Maltotetraose  (cytosol)
   Genes: WP_088474509.1

44. Maltodextrin glucosidase (maltotetraose)
   H2O + Maltotetraose => D-Glucose + Maltotriose  (cytosol)
   Genes: WP_088474509.1

45. Maltodextrin glucosidase (maltotriose), EC 3.2.1.20
   H2O + Maltotriose => D-Glucose + Maltose  (cytosol)
   Genes: WP_088474509.1

46. 2-oxopent-4-enoate hydratase, EC 4.2.1.80
   H2O + 2-Oxopent-4-enoate => 4-Hydroxy-2-oxopentanoate  (cytosol)
   Genes: WP_088472717.1

47. 4-hydroxy-2-oxopentanoate aldolase, EC 4.1.3.39
   4-Hydroxy-2-oxopentanoate => Acetaldehyde + Pyruvate  (cytosol)
   Genes: WP_088472719.1

48. Aldehyde dehydrogenase (acetaldehyde, NAD), EC 1.2.1.5
   Acetaldehyde + H2O + Nicotinamide adenine dinucleotide => Acetate + 2 H+ + Nicotinamide adenine dinucleotide - reduced  (cytosol)
   Genes: WP_088471394.1 or WP_088473336.1 or WP_088473473.1 or WP_088473837.1

49. Phosphoglycolate phosphatase, EC 3.1.3.18
   2-Phosphoglycolate + H2O => Glycolate + Phosphate  (cytosol)
   Genes: WP_088470794.1 or WP_088470802.1

50. Phosphomannomutase, EC 5.4.2.8
   D-Mannose 1-phosphate <=> D-Mannose 6-phosphate  (cytosol)
   Genes: WP_088473689.1

51. Mannose-6-phosphate isomerase, EC 5.3.1.8
   D-Mannose 6-phosphate <=> D-Fructose 6-phosphate  (cytosol)
   Genes: WP_088471031.1

52. Sucrose hydrolyzing enzyme, EC 3.2.1.48
   H2O + Sucrose => D-Fructose + D-Glucose  (cytosol)
   Genes: WP_088474509.1

53. Hexokinase (D-fructose:ATP), EC 2.7.1.4
   ATP + D-Fructose => ADP + D-Fructose 6-phosphate + H+  (cytosol)
   Genes: WP_054586759.1 or WP_088473597.1

54. Taurine dioxygenase, EC 1.14.11.17
   2-Oxoglutarate + O2 + Taurine => Aminoacetaldehyde + CO2 + H+ + Sulfite + Succinate  (cytosol)
   Genes: WP_088472697.1

55. Gamma-glutamyl-gamma aminobutyric acid dehydrogenase, EC 1.2.1.-
   Gamma-glutamyl-gamma-butyraldehyde + H2O + Nicotinamide adenine dinucleotide phosphate <=> Gamma-glutamyl-gamma aminobutyric acid + 2 H+ + Nicotinamide adenine dinucleotide phosphate - reduced  (cytosol)
   Genes: WP_088471394.1

56. Gamma-glutamyl-gamma-aminobutyric acid hydrolase, EC 3.5.1.94
   Gamma-glutamyl-gamma aminobutyric acid + H2O => 4-Aminobutanoate + L-Glutamate  (cytosol)
   Genes: WP_088471342.1

57. Gamma glutamyl putrescine synthase, EC 6.3.1.11
   ATP + L-Glutamate + Putrescine => ADP + Gamma-glutamyl-putrescine + H+ + Phosphate  (cytosol)
   Genes: WP_088471335.1

58. Gamma glutamyl putrescine oxidase
   Gamma-glutamyl-putrescine + H2O + O2 => Gamma-glutamyl-gamma-butyraldehyde + Hydrogen peroxide + Ammonium  (cytosol)
   Genes: WP_088471334.1

Subsystem: Alternate Carbon Metabolism